One subsystem of EMBL GEMs Stenotrophomonas chelatiphaga DSM 21508, a genome-scale metabolic model of Stenotrophomonas chelatiphaga DSM 21508: 12 reactions and 8 genes.
The model file names no subsystems; reactions are grouped by the subsystem or pathway that their identifiers have in BiGG, VMH, KEGG or MetaCyc, so a group may be only a fragment of its pathway.

1. Murein D,D-carboxypeptidase (murein5p3p) (periplasm), EC 3.4.16.4
   H2O + Two linked disacharide pentapeptide and tripeptide murein units (uncrosslinked, middle of chain) => D-Alanine + Two linked disacharide tetrapeptide and tripeptide murein units (uncrosslinked, middle of chain)  (periplasm)
   Genes: WP_057509327.1

2. Murein L,D-carboxypeptidase (murein4p3p) (periplasm), EC 3.4.17.13
   H2O + Two linked disacharide tetrapeptide and tripeptide murein units (uncrosslinked, middle of chain) => D-Alanine + Two linked disacharide tripeptide murein units (uncrosslinked, middle of chain)  (periplasm)

3. Murein polymerizing transglycosylase
   2 Undecaprenyl-diphospho-N-acetylmuramoyl-(N-acetylglucosamine)-L-ala-D-glu-meso-2,6-diaminopimeloyl-D-ala-D-ala [cytosol] => 2 H+ [cytosol] + 2 Undecaprenyl diphosphate [cytosol] + Two linked disacharide pentapeptide murein units (uncrosslinked, middle of chain) [periplasm]
   Genes: WP_057508739.1 or WP_057687501.1 or WP_057687543.1 or (WP_057508739.1 and WP_057509277.1) or (WP_057509277.1 and WP_057687501.1) or (WP_057509277.1 and WP_057687543.1)

4. Murein crosslinking transpeptidase 1A:(A2pm->D-ala) (periplasm)
   Two linked disacharide pentapeptide murein units (uncrosslinked, middle of chain) => D-Alanine + Two disacharide linked murein units, pentapeptide crosslinked tetrapeptide (A2pm->D-ala) (middle of chain)  (periplasm)
   Genes: WP_057507805.1 or WP_057509331.1 or WP_057687501.1 or WP_057687543.1

5. Murein D,D-carboxypeptidase (murein5px4p) (periplasm), EC 3.4.16.4
   H2O + Two disacharide linked murein units, pentapeptide crosslinked tetrapeptide (A2pm->D-ala) (middle of chain) => D-Alanine + Two disacharide linked murein units, tetrapeptide corsslinked tetrapeptide (A2pm->D-ala) (middle of chain)  (periplasm)
   Genes: WP_057509327.1

6. Murein crosslinking transpeptidase 1B:(A2pm->A2pm) (periplasm)
   Two linked disacharide pentapeptide murein units (uncrosslinked, middle of chain) => D-Alanyl-D-alanine + Two disacharide linked murein units, pentapeptide corsslinked tripeptide (A2pm->A2pm) (middle of chain)  (periplasm)
   Genes: WP_057687501.1 or WP_057687543.1

7. Murein D,D-carboxypeptidase (murein5p5p) (periplasm), EC 3.4.16.4
   H2O + Two linked disacharide pentapeptide murein units (uncrosslinked, middle of chain) => D-Alanine + Two linked disacharide pentapeptide and tetrapeptide murein units (uncrosslinked, middle of chain)  (periplasm)
   Genes: WP_057509327.1

8. Murein D,D-carboxypeptidase (murein5p4p) (periplasm), EC 3.4.16.4
   H2O + Two linked disacharide pentapeptide and tetrapeptide murein units (uncrosslinked, middle of chain) => D-Alanine + Two linked disacharide tetrapeptide murein units (uncrosslinked, middle of chain)  (periplasm)
   Genes: WP_057509327.1

9. Murein L,D-carboxypeptidase (murein4p4p) (periplasm), EC 3.4.17.13
   H2O + Two linked disacharide tetrapeptide murein units (uncrosslinked, middle of chain) => D-Alanine + Two linked disacharide tetrapeptide and tripeptide murein units (uncrosslinked, middle of chain)  (periplasm)

10. Murein polymerizing transglycosylase 2 (three linked units)
   Undecaprenyl-diphospho-N-acetylmuramoyl-(N-acetylglucosamine)-L-ala-D-glu-meso-2,6-diaminopimeloyl-D-ala-D-ala [cytosol] + Two linked disacharide pentapeptide murein units (uncrosslinked, middle of chain) [periplasm] => H+ [cytosol] + Undecaprenyl diphosphate [cytosol] + Three linked disacharide pentapeptide murein units (uncrosslinked, middle of chain) [periplasm]
   Genes: WP_057508038.1 or WP_057508739.1 or WP_057687501.1 or WP_057687543.1 or (WP_057508739.1 and WP_057509277.1) or (WP_057509277.1 and WP_057687501.1) or (WP_057509277.1 and WP_057687543.1)

11. Murein crosslinking transpeptidase 1A:(A2pm->D-ala) (periplasm)
   Three linked disacharide pentapeptide murein units (uncrosslinked, middle of chain) => 2 D-Alanine + Three disacharide linked murein units (pentapeptide crosslinked tetrapeptide (A2pm->D-ala) tetrapeptide corsslinked tetrapeptide (A2pm->D-ala)) (middle of chain)  (periplasm)
   Genes: WP_057507805.1 or WP_057509331.1 or WP_057687501.1 or WP_057687543.1

12. Murein D,D-carboxypeptidase (murein5px4px4p) (periplasm), EC 3.4.16.4
   H2O + Three disacharide linked murein units (pentapeptide crosslinked tetrapeptide (A2pm->D-ala) tetrapeptide corsslinked tetrapeptide (A2pm->D-ala)) (middle of chain) => D-Alanine + Three disacharide linked murein units (tetrapeptide crosslinked tetrapeptide (A2pm->D-ala) & tetrapeptide corsslinked tetrapeptide (A2pm->D-ala)) (middle of chain)  (periplasm)
   Genes: WP_057509327.1

Genes: WP_057507805.1, WP_057509331.1, WP_057687501.1, WP_057687543.1, WP_057509327.1, WP_057508739.1, WP_057509277.1, WP_057508038.1

Subsystem: Murein Biosynthesis